Organism: Vibrio aquaticus. Proteins placed by automatic annotation (unreviewed entries).

Sub-pathway: CTP from cytidine
Step 1 of 3: uridine/cytidine kinase (EC 2.7.1.48). Genes: udk (EJ063_17900, A0A432CSM0)
  cytidine + ATP = CMP + ADP + H(+) [RHEA:24674]
  uridine + ATP = UMP + ADP + H(+) [RHEA:16825]

Pathway: CTP biosynthesis via salvage pathway (pyrimidine metabolism) in Vibrio aquaticus.
